Pathway: Phenylalanine, tyrosine and tryptophan biosynthesis - Anopheles moucheti
KEGG pathway amou00400
Organism: Anopheles moucheti (Eukaryotes > Animals > Insects > Diptera)
Genes are placed on KEGG's reference pathway by orthology. The organism may not use every step.
Only part of this genome's gene assignments is listed here.
Class: Metabolism > Amino acid metabolism

Reactions
- Phenylpyruvate <=> L-Phenylalanine. L-Phenylalanine + 2-Oxoglutarate <=> Phenylpyruvate + L-Glutamate (R00694, EC 2.6.1.1, 2.6.1.5). Catalysed by tyrosine aminotransferase: Tat (128307013); aspartate aminotransferase, cytoplasmic: Got1 (128307298); aspartate aminotransferase, mitochondrial: Got2 (128300984).
- 3-(4-Hydroxyphenyl)pyruvate <=> L-Tyrosine. L-Tyrosine + 2-Oxoglutarate <=> 3-(4-Hydroxyphenyl)pyruvate + L-Glutamate (R00734, EC 2.6.1.1, 2.6.1.5). Catalysed by tyrosine aminotransferase: Tat; aspartate aminotransferase, cytoplasmic: Got1; aspartate aminotransferase, mitochondrial: Got2.
- L-Phenylalanine => L-Tyrosine. Tetrahydrobiopterin + L-Phenylalanine + Oxygen <=> Dihydrobiopterin + L-Tyrosine + H2O (R01795, EC 1.14.16.1). Catalysed by phenylalanine-4-hydroxylase: 128304256.
